MapMan bin: Protein translocation > nucleus > nucleocytoplasmic transport > nuclear pore complex (NPC) > outer ring > scaffold nucleoporin (NUP43)
Species: Zostera marina
Database: MapMan bin assignment (PLAZA 5.0)
Identifier: 23.5.1.1.1.6
Parent bin: Protein translocation > nucleus > nucleocytoplasmic transport > nuclear pore complex (NPC) > outer ring

Genes assigned to this bin (1):
- Zosma06g15900
